MapMan bin: Coenzyme metabolism > tetrapyrrol biosynthesis > uroporphyrinogen III formation > porphobilinogen synthase
Species: Cucumis sativus L.
Database: MapMan bin assignment (PLAZA 5.0)
Identifier: 7.12.2.1
Parent bin: Coenzyme metabolism > tetrapyrrol biosynthesis > uroporphyrinogen III formation

Genes assigned to this bin (1):
- CsaV3_2G033150
